Spermidine biosynthesis in Streptomyces glebosus

Class: Amine and polyamine biosynthesis. Proteins placed by automatic annotation (unreviewed entries).

Sub-pathway: spermidine from putrescine
Step 1 of 1: spermidine synthase (EC 2.5.1.16). Genes: speE2 (Sgleb_32780, A0A640SY87)
  S-adenosyl 3-(methylsulfanyl)propylamine + putrescine = S-methyl-5'-thioadenosine + spermidine + H(+) [RHEA:12721]
